GDP-L-fucose biosynthesis via de novo pathway in Peromyscus maniculatus bairdii

Class: Nucleotide-sugar biosynthesis. Proteins placed by automatic annotation (unreviewed entries).

Sub-pathway: GDP-L-fucose from GDP-alpha-D-mannose
Step 1 of 2: GDP-mannose 4,6-dehydratase (EC 4.2.1.47). Genes: Gmds (A0A8C8TWT0)
  GDP-alpha-D-mannose = GDP-4-dehydro-alpha-D-rhamnose + H2O [RHEA:23820]
Step 2 of 2: GDP-L-fucose synthase (EC 1.1.1.271). Genes: Gfus (A0A6I9M4B3)
  GDP-beta-L-fucose + NADP(+) = GDP-4-dehydro-alpha-D-rhamnose + NADPH + H(+) [RHEA:18885]

Not placed at a step:
Other members. Genes: Gfus (A0A8C8UMH4)
